# Lipid metabolism > lipid degradation > fatty acid degradation > alternative beta-oxidation

Organism: Saccharum spontaneum
Source: MapMan bin assignment (PLAZA 5.0)

Lipid metabolism > lipid degradation > fatty acid degradation > alternative beta-oxidation > monofunctional enoyl-CoA hydratase (4):
- Sspon.02G0008690-4D
- Sspon.02G0048670-2D
- Sspon.02G0008690-2B
- Sspon.02G0008690-1A

Lipid metabolism > lipid degradation > fatty acid degradation > alternative beta-oxidation > monofunctionial hydroxyacyl-CoA dehydrogenase (3):
- Sspon.02G0001120-1A
- Sspon.02G0001120-2B
- Sspon.02G0001120-3D

Identifier: 5.7.3.3
Parent bin: Lipid metabolism > lipid degradation > fatty acid degradation
Child terms with annotated genes: Lipid metabolism > lipid degradation > fatty acid degradation > alternative beta-oxidation > monofunctional enoyl-CoA hydratase (4); Lipid metabolism > lipid degradation > fatty acid degradation > alternative beta-oxidation > monofunctionial hydroxyacyl-CoA dehydrogenase (3)
